Organism: Neptuniibacter caesariensis. Proteins placed by automatic annotation (unreviewed entries).

Sub-pathway: FAD from FMN
Step 1 of 1: FAD synthase (EC 2.7.7.2); riboflavin kinase (EC 2.7.1.26). Genes: MED92_18273 (A0A7U8C771)
  FMN + ATP + H(+) = FAD + diphosphate [RHEA:17237]
  riboflavin + ATP = FMN + ADP + H(+) [RHEA:14357]

Pathway: FAD biosynthesis (cofactor biosynthesis) in Neptuniibacter caesariensis.
